Lactobacillus parakefiri strain KR (Tjmoutinho/Lactobacillus): beta-Alanine metabolism
Organism: Lentilactobacillus parakefiri
3 reactions and 3 genes.
The model file names no subsystems; reactions are grouped by the subsystem or pathway that their identifiers have in BiGG, VMH, KEGG or MetaCyc, so a group may be only a fragment of its pathway.

- H2O + N-Acetyl-beta-alanine <-> Acetate + beta-Alanine in the cytosol. N-Acetyl-beta-alanine amidohydrolase (EC 3.5.1.21), encoded by 152332_._5_._peg_._2234.
- NADH + 2 H+ + beta-Alanine <-> H2O + NAD + 3-Aminopropanal in the cytosol. 3-aminopropanal:NAD+ oxidoreductase (EC 1.2.1.-, 1.2.1.19, 1.2.1.3), encoded by 152332_._5_._peg_._1496.
- beta-Alanyl-CoA <-> NH3 + Acrylyl-CoA in the cytosol. beta-alanyl-CoA ammonia-lyase (acryloyl-CoA-forming) (EC 4.3.1.6), encoded by 152332_._5_._peg_._1612.